Organism: Anoplopoma fimbria. Proteins placed by automatic annotation (unreviewed entries).

Sub-pathway: L-serine from 3-phospho-D-glycerate
Step 3 of 3: phosphoserine phosphatase (EC 3.1.3.3). Genes: SERB (C3KJZ8)
  O-phospho-D-serine + H2O = D-serine + phosphate [RHEA:24873]
  O-phospho-L-serine + H2O = L-serine + phosphate [RHEA:21208]

Pathway: L-serine biosynthesis (amino-acid biosynthesis) in Anoplopoma fimbria.
